Transport, Outer Membrane Porin in Lactobacillus xiangfangensis LMG 26013
Subsystem of EMBL GEMs Lactobacillus xiangfangensis LMG 26013, a genome-scale metabolic model of Lactobacillus xiangfangensis LMG 26013. It holds 31 reactions and 1 gene.
The model file names no subsystems; reactions are grouped by the subsystem or pathway that their identifiers have in BiGG, VMH, KEGG or MetaCyc, so a group may be only a fragment of its pathway.

1. 23cCMP transport via diffusion (extracellular to periplasm) (23CCMPtex)
   2',3'-Cyclic CMP [extracellular space] ⇌ 2',3'-Cyclic CMP [periplasm]

2. 23cGMP transport via diffusion (extracellular to periplasm) (23CGMPtex)
   2',3'-Cyclic GMP [extracellular space] ⇌ 2',3'-Cyclic GMP [periplasm]

3. 23cUMP transport via diffusion (extracellular to periplasm) (23CUMPtex)
   2',3'-Cyclic UMP [extracellular space] ⇌ 2',3'-Cyclic UMP [periplasm]

4. LalaDgluMdap (tripeptide) transport via diffusion (extracellular to periplasm) (3PEPTtex)
   L-alanine-D-glutamate-meso-2,6-diaminoheptanedioate [extracellular space] ⇌ L-alanine-D-glutamate-meso-2,6-diaminoheptanedioate [periplasm]

5. N-acetylmuramate transport via diffusion (extracellular to periplasm) (ACMUMtex)
   N-Acetylmuramate [extracellular space] → N-Acetylmuramate [periplasm]

6. L-alanine transport via diffusion (extracellular to periplasm) (ALAtex)
   L-Alanine [extracellular space] ⇌ L-Alanine [periplasm]

7. GlcNAc-anhMurNAc transport via diffusion (extracellular to periplasm) (ANHGMtex)
   N-Acetyl-D-glucosamine(anhydrous)N-Acetylmuramic acid [extracellular space] ⇌ N-Acetyl-D-glucosamine(anhydrous)N-Acetylmuramic acid [periplasm]

8. L-arabinose transport via diffusion (extracellular to periplasm) (ARBtex)
   L-Arabinose [extracellular space] ⇌ L-Arabinose [periplasm]

9. Beta-alanine transport via diffusion (extracellular to periplasm) (BALAtex)
   Beta-Alanine [extracellular space] ⇌ Beta-Alanine [periplasm]

10. Cadmium (Cd+2) transport via diffusion (extracellular to periplasm) (CD2tex)
   Cadmium [extracellular space] ⇌ Cadmium [periplasm]

11. Cellobiose transport transport via diffusion extracellular to periplasm (CLBtex)
   Cellobiose [extracellular space] ⇌ Cellobiose [periplasm]
   Genes: WP_057707969.1

12. Cellobiose transport via permease (CLBtpp)
   Cellobiose [periplasm] → Cellobiose [cytosol]

13. Chloride (Cl-1) transport via diffusion (extracellular to periplasm) (CLtex)
   Chloride [extracellular space] ⇌ Chloride [periplasm]

14. L-carnitine transport via diffusion (extracellular to periplasm) (CRNtex)
   L-Carnitine [extracellular space] ⇌ L-Carnitine [periplasm]

15. Copper (Cu+1) transport via diffusion (extracellular to periplasm) (CUtex)
   Cu+ [extracellular space] ⇌ Cu+ [periplasm]

16. D-arabinose transport via diffusion (extracellular to periplasm) (DARBtex)
   D Arabinose [extracellular space] ⇌ D Arabinose [periplasm]
   Genes: WP_057707969.1

17. Deoxyribose transport via diffusion extracellular to periplasm (DRIBtex)
   Deoxyribose [extracellular space] ⇌ Deoxyribose [periplasm]

18. D-serine transport via diffusion (extracellular to periplasm) (DSERtex)
   D-Serine [extracellular space] ⇌ D-Serine [periplasm]

19. Iron (II) transport via diffusion (extracellular to periplasm) (FE2tex)
   Fe2+ [extracellular space] ⇌ Fe2+ [periplasm]

20. Gamma-butyrobetaine transport via diffusion (extracellular to periplasm) (GBBTNtex)
   Gamma-butyrobetaine [extracellular space] ⇌ Gamma-butyrobetaine [periplasm]

21. Glycine transport via diffusion (extracellular to periplasm) (GLYtex)
   Glycine [extracellular space] ⇌ Glycine [periplasm]

22. Guanosine transport via diffusion (extracellular to periplasm) (GSNtex)
   Guanosine [extracellular space] ⇌ Guanosine [periplasm]

23. H2O transport via diffusion (extracellular to periplasm) (H2Otex)
   H2O [extracellular space] ⇌ H2O [periplasm]
   Genes: none (spontaneous)

24. H2s transport via diffusion (extracellular to periplasm) (H2Stex)
   Hydrogen sulfide [extracellular space] ⇌ Hydrogen sulfide [periplasm]

25. L-histidine transport via diffusion (extracellular to periplasm) (HIStex)
   L-Histidine [extracellular space] ⇌ L-Histidine [periplasm]

26. Magnesium (Mg+2) transport via diffusion (extracellular to periplasm) (MG2tex)
   Magnesium [extracellular space] ⇌ Magnesium [periplasm]

27. S-methyl-L-methionine transport via diffusion (extracellular to periplasm) (MMETtex)
   S-Methyl-L-methionine [extracellular space] ⇌ S-Methyl-L-methionine [periplasm]

28. Ammonia transport via diffusion (extracellular to periplasm) (NH4tex)
   Ammonium [extracellular space] ⇌ Ammonium [periplasm]
   Genes: none (spontaneous)

29. Shikimate transport via diffusion (extracellular to periplasm) (SKMtex)
   Shikimate [extracellular space] ⇌ Shikimate [periplasm]

30. Spermidine transport via diffusion (extracellular to periplasm) (SPMDtex)
   Spermidine [extracellular space] ⇌ Spermidine [periplasm]

31. D-xylose transport via diffusion (extracellular to periplasm) (XYLtex)
   D-Xylose [extracellular space] ⇌ D-Xylose [periplasm]